ecModel_batch (Yeast-Species-GEMs, ec_Dekkera_bruxellensis_GEM): Riboflavin metabolism
Organism: Brettanomyces bruxellensis
11 reactions and 11 genes.

1. acid phosphatase (secreted), EC 3.1.3.2
   FMN + H2O => phosphate + riboflavin  (extracellular)
   Genes: PHO5 or PHO11 or PHO3 or PHO12

2. GTP cyclohydrolase II, EC 3.5.4.25
   GTP + 3 H2O => 2,5-diamino-4-hydroxy-6-(5-phosphoribosylamino)pyrimidine + diphosphate + formate + 2 H+  (cytoplasm)
   Genes: RIB1

3. 2,5-diamino-6-ribosylamino-4(3H)-pyrimidinone 5'-phosphate reductase (NADPH), EC 1.1.1.302
   2,5-diamino-4-hydroxy-6-(5-phosphoribosylamino)pyrimidine + H+ + NADPH => 2,5-diamino-6-(5-phosphono)ribitylamino-4(3H)-pyrimidinone + NADP(+)  (cytoplasm)
   Genes: RIB7

4. 2,5-diamino-6-ribitylamino-4(3H)-pyrimidinone 5'-phosphate deaminase, EC 3.5.4.26, 5.4.99.28
   2,5-diamino-6-(5-phosphono)ribitylamino-4(3H)-pyrimidinone + H+ + H2O => 5-amino-6-(5-phosphoribitylamino)uracil + ammonium  (cytoplasm)
   Genes: RIB2

5. riboflavin kinase, EC 2.7.1.26
   ATP + riboflavin => ADP + FMN + H+  (mitochondrion)
   Genes: FMN1

6. thiamin diphosphatase, EC 3.1.3.2
   2 H2O + TDP => H+ + 2 phosphate + thiamine  (extracellular)
   Genes: PHO3

7. thiamin phosphatase, EC 3.1.3.2
   H2O + TMP => phosphate + thiamine  (extracellular)
   Genes: PHO3

8. FMN adenylyltransferase, EC 2.7.7.2
   ATP + FMN + H+ => diphosphate + FAD  (cytoplasm)
   Genes: FAD1

9. riboflavin kinase, EC 2.7.1.26
   ATP + riboflavin => ADP + FMN + H+  (cytoplasm)
   Genes: FMN1

10. riboflavin synthase, EC 2.5.1.9
   2 6,7-dimethyl-8-(1-D-ribityl)lumazine => 5-amino-6-(D-ribitylamino)uracil + riboflavin  (cytoplasm)
   Genes: RIB5

11. riboflavin synthase (No1)
   2-hydroxy-3-oxobutyl phosphate + 5-amino-6-(D-ribitylamino)uracil + 0.003655 prot_A0A3F2XWQ3 => 6,7-dimethyl-8-(1-D-ribityl)lumazine + 2 H2O + phosphate  (cytoplasm)
   Genes: RIB4

Genes: RIB2, RIB7, PHO5, PHO11, PHO3, PHO12, FAD1, RIB1, FMN1, RIB5, RIB4